A KEGG organism pathway
Organism: Kitasatospora cathayae (Prokaryotes > Bacteria > Actinomycetota > Kitasatospora)
The steps and any description are KEGG's general ones. This genome's genes are matched to them by orthology.
Only part of this genome's gene assignments is listed here.

## Reactions
  Benzoyl phosphate => Benzoate. Benzoyl phosphate + H2O <=> Benzoate + Orthophosphate (R01421, EC 3.6.1.7). Catalysed by acylphosphatase: O1G21_02770, O1G21_13940.
  Crotonoyl-CoA => (S)-3-Hydroxybutanoyl-CoA. (S)-3-Hydroxybutanoyl-CoA <=> Crotonoyl-CoA + H2O (R03026, EC 4.2.1.17). Catalysed by enoyl-CoA hydratase: O1G21_09260.
  Benzamide => Benzoate. Benzamide + H2O <=> Benzoate + Ammonia (R05590, EC 3.5.1.4). Catalysed by amidase: O1G21_12815.

This pathway is Aminobenzoate degradation - Kitasatospora cathayae.
KEGG pathway kch00627
Class: Metabolism > Xenobiotics biodegradation and metabolism
